Organism: Spirodela polyrhiza
Source: MapMan bin assignment (PLAZA 5.0)

Genes assigned to this bin (1):
- Spipo17G0042300

MapMan bin: Nucleotide metabolism > purines > GMP biosynthesis > GMP synthetase (GMPS)
Identifier: 6.1.2.3
Parent bin: Nucleotide metabolism > purines > GMP biosynthesis
